A KEGG organism pathway
Organism: Chlamydia avium (Prokaryotes > Bacteria > Chlamydiota > Chlamydia)
Genes are placed on KEGG's reference pathway by orthology. The organism may not use every step.

## Reactions
  Glycine => L-Serine. 5,10-Methylenetetrahydrofolate + Glycine + H2O <=> Tetrahydrofolate + L-Serine (R00945, EC 2.1.2.1). Catalysed by glycine hydroxymethyltransferase: glyA (M832_00560).
  2-Phospho-D-glycerate <=> Phosphoenolpyruvate. 2-Phospho-D-glycerate <=> Phosphoenolpyruvate + H2O (R00658, EC 4.2.1.11). Catalysed by enolase 1/2/3: eno (M832_07460).
  Oxaloacetate => (S)-Malate. (S)-Malate + NAD+ <=> Oxaloacetate + NADH + H+ (R00342, EC 1.1.1.37). Catalysed by malate dehydrogenase: mdh (M832_05030).
  (2R)-3-Sulfolactate => 3-Sulfopyruvate. (2R)-3-Sulfolactate + NAD+ <=> 3-Sulfopyruvate + NADH + H+ (R07136, EC 1.1.1.37). Catalysed by malate dehydrogenase: mdh.
  Glycerone phosphate <=> D-Fructose 1,6-bisphosphate. D-Fructose 1,6-bisphosphate <=> Glycerone phosphate + D-Glyceraldehyde 3-phosphate (R01068, EC 4.1.2.13). Catalysed by fructose-bisphosphate aldolase, class I: fbaB (M832_03150).
  D-Fructose 6-phosphate => D-Fructose 1,6-bisphosphate. ATP + D-Fructose 6-phosphate <=> ADP + D-Fructose 1,6-bisphosphate (R00756, EC 2.7.1.11). Catalysed by 6-phosphofructokinase 1: pfp-BETA1 (M832_03890).
  L-Serine => 5,10-Methylenetetrahydromethanopterin. L-Serine + 5,6,7,8-Tetrahydromethanopterin <=> 5,10-Methylenetetrahydromethanopterin + Glycine + H2O (R09099, EC 2.1.2.1). Catalysed by glycine hydroxymethyltransferase: glyA.
  2-Phospho-D-glycerate <=> 3-Phospho-D-glycerate (R01518, EC 5.4.2.11). Catalysed by 2,3-bisphosphoglycerate-dependent phosphoglycerate mutase: gpmA (M832_06830).

This pathway is Methane metabolism - Chlamydia avium.
KEGG pathway cav00680
Class: Metabolism > Energy metabolism

Methane is metabolized principally by methanotrophs and methanogens in the global carbon cycle. Methanotrophs consume methane as the only source of carbon, while methanogens produce methane as a metabolic byproduct. Methylotrophs, which are microorganisms that can obtain energy for growth by oxidizing one-carbon compounds, such as methanol and methane, are situated between methanotrophs and methanogens. Methanogens can obtain energy for growth by converting a limited number of substrates to methane under anaerobic conditions. Three types of methanogenic pathways are known: CO2 to methane, methanol to methane, and acetate to methane. Methanogens use 2-mercaptoethanesulfonate (CoM; coenzyme M) as the terminal methyl carrier in methanogenesis and have four enzymes for CoM biosynthesis. Coenzyme B-Coenzyme M heterodisulfide reductase (Hdr), requiring for the final reaction steps of methanogenic pathway, is divided into two types: cytoplasmic HdrABC in most methanogens and membrane-bound HdrED in Methanosarcina species. In methanotrophs and methyltrophs methane is oxidized to form formaldehyde, which is at the diverging point for further oxidation to CO2 for energy source and assimilation for biosynthesis. There are three pathways that convert formaldehyde to C2 or C3 compounds: serine pathway, ribulose monophosphate pathway, and xylulose monophosphate pathway. The first two pathways are found in prokaryotes and the third is found in yeast. As a special case of methylotrophs, various amines can be used as carbon sources in trimethylamine metabolism.
